Biosynthesis of unsaturated fatty acids - Microbacterium lemovicicum
KEGG pathway mlv01040
Organism: Microbacterium lemovicicum (Prokaryotes > Bacteria > Actinomycetota > Microbacterium)
Projected from a reference pathway through KEGG orthologs, so not all of it need apply to this organism.
Class: Metabolism > Lipid metabolism

Reactions
- (6Z,9Z,12Z,15Z,18Z,21Z)-Tetracosahexaenoyl-CoA => (2E,6Z,9Z,12Z,15Z,18Z,21Z)-Tetracosaheptaenoyl-CoA. (6Z,9Z,12Z,15Z,18Z,21Z)-Tetracosahexaenoyl-CoA + Oxygen <=> (2E,6Z,9Z,12Z,15Z,18Z,21Z)-Tetracosaheptaenoyl-CoA + Hydrogen peroxide (R07934, EC 1.3.3.6). Catalysed by acyl-CoA oxidase: fadE (CVS47_00170).
- (6Z,9Z,12Z,15Z,18Z)-Tetracosapentaenoyl-CoA => (2E,6Z,9Z,12Z,15Z,18Z)-Tetracosahexaenoyl-CoA. (6Z,9Z,12Z,15Z,18Z)-Tetracosapentaenoyl-CoA + Oxygen <=> (2E,6Z,9Z,12Z,15Z,18Z)-Tetracosahexaenoyl-CoA + Hydrogen peroxide (R07950, EC 1.3.3.6). Catalysed by acyl-CoA oxidase: fadE.
- Palmitoyl-CoA => Hexadecanoic acid. Palmitoyl-CoA + H2O <=> CoA + Hexadecanoic acid (R01274, EC 3.1.2.20). Catalysed by acyl-CoA thioesterase II: tesB_1 (CVS47_00320), tesB_2 (CVS47_01594).
